Organism: Marinomonas ushuaiensis DSM 15871. Proteins placed by automatic annotation (unreviewed entries).

Sub-pathway: GDP-L-fucose from GDP-alpha-D-mannose
Step 2 of 2: GDP-L-fucose synthase (EC 1.1.1.271). Genes: fcl (MUS1_03045, X7E9G0)
  GDP-beta-L-fucose + NADP(+) = GDP-4-dehydro-alpha-D-rhamnose + NADPH + H(+) [RHEA:18885]

Pathway: GDP-L-fucose biosynthesis via de novo pathway (nucleotide-sugar biosynthesis) in Marinomonas ushuaiensis DSM 15871.
